Glutathione metabolism in Arenimonas donghaensis DSM 18148 = HO3-R19

Class: Sulfur metabolism. Proteins placed by automatic annotation (unreviewed entries).

Member: glutathione gamma-glutamate hydrolase (EC 3.4.19.13); gamma-glutamyltransferase (EC 2.3.2.2). Genes: N788_04700 (A0A087MH38)
  glutathione + H2O = L-cysteinylglycine + L-glutamate [RHEA:28807]
  an N-terminal (5-L-glutamyl)-[peptide] + an alpha-amino acid = 5-L-glutamyl amino acid + an N-terminal L-alpha-aminoacyl-[peptide] [RHEA:23904]
  an S-substituted glutathione + H2O = an S-substituted L-cysteinylglycine + L-glutamate [RHEA:59468]
Member: glutathione gamma-glutamate hydrolase (EC 3.4.19.13); gamma-glutamyltransferase (EC 2.3.2.2). Genes: N788_03740 (A0A087MIM9)
  an S-substituted glutathione + H2O = an S-substituted L-cysteinylglycine + L-glutamate [RHEA:59468]
  glutathione + H2O = L-cysteinylglycine + L-glutamate [RHEA:28807]
  an N-terminal (5-L-glutamyl)-[peptide] + an alpha-amino acid = 5-L-glutamyl amino acid + an N-terminal L-alpha-aminoacyl-[peptide] [RHEA:23904]
